A KEGG organism pathway
Organism: Nocardioides aquaticus (Prokaryotes > Bacteria > Actinomycetota > Nocardioides)
The steps and any description are KEGG's general ones. This genome's genes are matched to them by orthology.

Reaction sequence 1:
1) beta-D-Glucose 6-phosphate => D-Glucono-1,5-lactone 6-phosphate. beta-D-Glucose 6-phosphate + NADP+ <=> D-Glucono-1,5-lactone 6-phosphate + NADPH + H+ (R02736, EC 1.1.1.363, 1.1.1.49). Catalysed by glucose-6-phosphate 1-dehydrogenase: zwf2 (ENKNEFLB_01175), zwf_1 (ENKNEFLB_00548), zwf_2 (ENKNEFLB_00898). Alternatively: beta-D-Glucose 6-phosphate + NAD+ <=> D-Glucono-1,5-lactone 6-phosphate + NADH + H+ (R10907, EC 1.1.1.363). Catalysed by glucose-6-phosphate 1-dehydrogenase: zwf2, zwf_1, zwf_2.
2) D-Glucono-1,5-lactone 6-phosphate => 6-Phospho-D-gluconate. D-Glucono-1,5-lactone 6-phosphate + H2O <=> 6-Phospho-D-gluconate (R02035, EC 3.1.1.31). Catalysed by 6-phosphogluconolactonase: pgl (ENKNEFLB_02502).
3) 6-Phospho-D-gluconate => D-Ribulose 5-phosphate. 6-Phospho-D-gluconate + NADP+ <=> D-Ribulose 5-phosphate + CO2 + NADPH + H+ (R01528, EC 1.1.1.44). Catalysed by 6-phosphogluconate dehydrogenase: gndA (ENKNEFLB_00981), ENKNEFLB_00003. Alternatively: 6-Phospho-D-gluconate + NAD+ <=> D-Ribulose 5-phosphate + CO2 + NADH + H+ (R10221, EC 1.1.1.343). Catalysed by 6-phosphogluconate dehydrogenase: gndA, ENKNEFLB_00003.
4) D-Ribulose 5-phosphate <=> D-Xylulose 5-phosphate (R01529, EC 5.1.3.1). Catalysed by ribulose-phosphate 3-epimerase: rpe (ENKNEFLB_02728).
5) From the product of step 3: D-Ribulose 5-phosphate <=> D-Ribose 5-phosphate. D-Ribose 5-phosphate <=> D-Ribulose 5-phosphate (R01056, EC 5.3.1.6). Catalysed by ribose 5-phosphate isomerase B: rpiB (ENKNEFLB_03386).
6) D-Ribose 5-phosphate + D-Xylulose 5-phosphate <=> Sedoheptulose 7-phosphate + D-Glyceraldehyde 3-phosphate. Sedoheptulose 7-phosphate + D-Glyceraldehyde 3-phosphate <=> D-Ribose 5-phosphate + D-Xylulose 5-phosphate (R01641, EC 2.2.1.1). Catalysed by transketolase: tkt (ENKNEFLB_02499).
7) Sedoheptulose 7-phosphate + D-Glyceraldehyde 3-phosphate <=> D-Erythrose 4-phosphate + D-Fructose 6-phosphate (R08575, EC 2.2.1.2). Catalysed by transaldolase: tal (ENKNEFLB_02500).
8) D-Erythrose 4-phosphate + D-Xylulose 5-phosphate <=> D-Fructose 6-phosphate + D-Glyceraldehyde 3-phosphate. D-Fructose 6-phosphate + D-Glyceraldehyde 3-phosphate <=> D-Erythrose 4-phosphate + D-Xylulose 5-phosphate (R01067, EC 2.2.1.1). Catalysed by transketolase: tkt.
9) D-Fructose 6-phosphate <=> alpha-D-Glucose 6-phosphate. alpha-D-Glucose 6-phosphate <=> D-Fructose 6-phosphate (R13199, EC 5.3.1.9). Catalysed by glucose-6-phosphate isomerase: pgi (ENKNEFLB_02501).
10) alpha-D-Glucose 6-phosphate <=> beta-D-Glucose 6-phosphate (R02739, EC 5.3.1.9). Catalysed by glucose-6-phosphate isomerase: pgi.

Reaction sequence 2:
1) beta-D-Glucose 6-phosphate => D-Glucono-1,5-lactone 6-phosphate. Reaction R02736 (zwf2, zwf_1, zwf_2), as in step 1 of reaction sequence 1.
2) D-Glucono-1,5-lactone 6-phosphate => 6-Phospho-D-gluconate. Reaction R02035 (pgl), as in step 2 of reaction sequence 1.
3) 6-Phospho-D-gluconate => 2-Dehydro-3-deoxy-6-phospho-D-gluconate. 6-Phospho-D-gluconate <=> 2-Dehydro-3-deoxy-6-phospho-D-gluconate + H2O (R02036, EC 4.2.1.12). Catalysed by phosphogluconate dehydratase: edd (ENKNEFLB_00897).
4) 2-Dehydro-3-deoxy-6-phospho-D-gluconate <=> D-Glyceraldehyde 3-phosphate + Pyruvate (R05605, EC 4.1.2.14). Catalysed by 2-dehydro-3-deoxyphosphogluconate aldolase / (4S)-4-hydroxy-2-oxoglutarate aldolase: eda (ENKNEFLB_00896).

Reaction sequence 3 (genes listed for only part of it):
1) D-Ribulose 5-phosphate + Formaldehyde <=> D-arabino-Hex-3-ulose 6-phosphate. Reaction R05338. No gene is listed for this step.
2) D-arabino-Hex-3-ulose 6-phosphate <=> D-Fructose 6-phosphate. Reaction R05339. No gene is listed for this step.
3) D-Fructose 6-phosphate => D-Fructose 1,6-bisphosphate. ATP + D-Fructose 6-phosphate <=> ADP + D-Fructose 1,6-bisphosphate (R00756, EC 2.7.1.11). Catalysed by ATP-dependent phosphofructokinase / diphosphate-dependent phosphofructokinase: pfp (ENKNEFLB_01540).
4) D-Fructose 1,6-bisphosphate <=> D-Glyceraldehyde 3-phosphate. D-Fructose 1,6-bisphosphate <=> Glycerone phosphate + D-Glyceraldehyde 3-phosphate (R01068, EC 4.1.2.13). Catalysed by fructose-bisphosphate aldolase, class II: fba (ENKNEFLB_00610).

Further reactions:
- D-Ribose 5-phosphate <=> 5-Phospho-alpha-D-ribose 1-diphosphate. ATP + D-Ribose 5-phosphate <=> AMP + 5-Phospho-alpha-D-ribose 1-diphosphate (R01049, EC 2.7.6.1). Catalysed by ribose-phosphate pyrophosphokinase: prs (ENKNEFLB_03800).
- D-Xylulose 5-phosphate => D-Glyceraldehyde 3-phosphate. D-Xylulose 5-phosphate + Orthophosphate <=> Acetyl phosphate + D-Glyceraldehyde 3-phosphate + H2O (R01621, EC 4.1.2.9). Catalysed by xylulose-5-phosphate/fructose-6-phosphate phosphoketolase: xpkA (ENKNEFLB_02224).
- D-Fructose 6-phosphate <=> D-Fructose 1,6-bisphosphate. Diphosphate + D-Fructose 6-phosphate <=> Orthophosphate + D-Fructose 1,6-bisphosphate (R00764, EC 2.7.1.90). Catalysed by ATP-dependent phosphofructokinase / diphosphate-dependent phosphofructokinase: pfp.
- D-Fructose 1,6-bisphosphate => D-Fructose 6-phosphate. D-Fructose 1,6-bisphosphate + H2O <=> D-Fructose 6-phosphate + Orthophosphate (R00762, EC 3.1.3.11). Catalysed by fructose-1,6-bisphosphatase II: glpX (ENKNEFLB_03713).
- alpha-D-Glucose 6-phosphate <=> beta-D-Fructose 6-phosphate (R02740, EC 5.3.1.9). Catalysed by glucose-6-phosphate isomerase: pgi.
- D-Gluconic acid => 6-Phospho-D-gluconate. ATP + D-Gluconic acid <=> ADP + 6-Phospho-D-gluconate (R01737, EC 2.7.1.12). Catalysed by gluconokinase: ENKNEFLB_02011.
- alpha-D-Ribose 1-phosphate <=> D-Ribose 5-phosphate (R01057, EC 5.4.2.2). Catalysed by phosphoglucomutase: pgm (ENKNEFLB_02906).
- 2-Deoxy-D-ribose 5-phosphate <=> D-Glyceraldehyde 3-phosphate. 2-Deoxy-D-ribose 5-phosphate <=> D-Glyceraldehyde 3-phosphate + Acetaldehyde (R01066, EC 4.1.2.4). Catalysed by deoxyribose-phosphate aldolase: deoC (ENKNEFLB_01216).

Name of this pathway: Pentose phosphate pathway - Nocardioides aquaticus
KEGG pathway naqu00030
Class: Metabolism > Carbohydrate metabolism

The pentose phosphate pathway is a process of glucose turnover that produces NADPH as reducing equivalents and pentoses as essential parts of nucleotides. There are two different phases in the pathway. One is irreversible oxidative phase in which glucose-6P is converted to ribulose-5P by oxidative decarboxylation, and NADPH is generated. The other is reversible non-oxidative phase in which phosphorylated sugars are interconverted to generate xylulose-5P, ribulose-5P, and ribose-5P. Phosphoribosyl pyrophosphate (PRPP) formed from ribose-5P is an activated compound used in the biosynthesis of histidine and purine/pyrimidine nucleotides. This pathway map also shows the Entner-Doudoroff pathway where 6-P-gluconate is dehydrated and then cleaved into pyruvate and glyceraldehyde-3P.

Modules complete in this genome:
- Pentose phosphate pathway (Pentose phosphate cycle) (M00004)
- PRPP biosynthesis, ribose-5P => PRPP (M00005)
- Pentose phosphate pathway, oxidative phase, glucose-6P => ribulose-5P (M00006)
- Pentose phosphate pathway, non-oxidative phase, fructose-6P => ribose-5P (M00007)
- Entner-Doudoroff pathway, glucose-6P => glyceraldehyde-3P + pyruvate (M00008)
